Glycerolipid Metabolism (SMP0063623, PW064601)

Organism: Mus musculus
Category: Metabolite Pathway / Metabolic
Propagated by homology from PW000144

Description:
The glycerolipid metabolism pathway describes the synthesis of glycerolipids such as monoacylglycerols (MAGs), diacylglycerols (DAGs), triacylglycerols (TAGs), phosphatidic acids (PAs), and lysophosphatidic acids (LPAs). The process begins with cytoplasmic 3-phosphoglyceric acid (a product of glycolysis). This molecule is dephosphorylated via the enzyme glycerate kinase to produce glyceric acid. Glyceric acid is then transformed to glycerol (via the action of aldehyde dehydrogenase and aldose reductase). The free, cytoplasmic glycerol can then be phosphorylated to glycerol-3-phosphate through the action of glycerol kinase. Glycerol-3-phosphate can then enter the endoplasmic reticulum where glycerol-3-phosphate acyltransferase (GPAT) may combine various acyl-CoA moieties (which donate acyl groups) to form lysophosphatidic (LPA) or phosphatidic acid (PA). The resulting phosphatidic acids can be dephosphorylated via lipid phosphate phosphohydrolase (also known as phosphatidate phosphatase) to produce diacylglycerols (DAGs). The resulting DAGs can be converted into triacylglycerols (TAGs) via the addition of another acyl group (contributed via acyl-CoA) and the action of 1-acyl-sn-glycerol-3-phosphate acyltransferase. Extracellularly, the triacylglycerols (TAGs) can be converted to monoacylglycerols (MAGs) through the action of hepatic triacylglycerol lipase. In addition to this cytoplasmic route of glycerolipid synthesis, another route via mitochondrial synthesis also exists. This route begins with glycerol-3-phosphate, which can be either derived from dihydroxyacetone phosphate (DHAP), a product of glycolysis (usually in the cytoplasm of liver or adipose tissue cells) or from glycerol itself. Glycerol-3-phosphate in the mitochondria is first acylated via acyl-coenzyme A (acyl-CoA) through the action of mitochondrial glycerol-3-phosphate acyltransferase to form lysophosphatidic acid (LPA). Once synthesized, lysophosphatidic acid is then acylated with another molecule of acyl-CoA via the action of 1-acyl-sn-glycerol-3-phosphate acetyltransferase to yield phosphatidic acid. Phosphatidic acid is then dephosphorylated to form diacylglycerol. Specifically, diacylglycerol is formed by the action of phosphatidate phosphatase (also known as lipid phosphate phosphohydrolase) on phosphatidic acid coupled with the release of a phosphate. The phosphatase exists as 3 isozymes. Diacylglycerol is a precursor to triacylglycerol (triglyceride), which is formed in the addition of a third fatty acid to the diacylglycerol by the action of diglyceride acyltransferase. Since diacylglycerol is synthesized via phosphatidic acid, it will usually contain a saturated fatty acid at the C-1 position on the glycerol moiety and an unsaturated fatty acid at the C-2 position. When the body uses stored fat as a source of energy, glycerol and fatty acids are released into the bloodstream. Fatty acids, stored as triglycerides in humans, are an important and a particularly rich source of energy. The energy yield from a gram of fatty acids is approximately 9 kcal/g (39 kJ/g), compared to 4 kcal/g (17 kJ/g) for carbohydrates. Since the hydrocarbon portion of fatty acids is hydrophobic, these molecules can be stored in a relatively anhydrous (water-free) environment. Fatty acids can hold more than six times the amount of energy than sugars on a weight basis. In other words, if you relied on sugars or carbohydrates to store energy, then you would need to carry 67.5 lb (31 kg) of glycogen to have the energy equivalent to 10 lb (5 kg) of fat.

Proteins:
Glycerol-3-phosphate dehydrogenase [NAD(+)], cytoplasmic (Gpd1, P13707)

Metabolites:
3-Phosphoglyceric acid; Adenosine diphosphate; Adenosine triphosphate; Coenzyme A; DG(16:0/16:0/0:0); Dihydroxyacetone phosphate; Glyceraldehyde; Glyceric acid; Glycerol; Glycerol 3-phosphate; Hydroquinone; LPA(16:0/0:0); MG(0:0/16:0/0:0); NAD; NADH; NADP; NADPH; PA(16:0/16:0); Palmitic acid; Palmityl-CoA; Phosphate; Quinone; TG(16:0/16:0/16:0)[iso]; Water

Reactions:
1. 3-Phosphoglyceric acid + Adenosine triphosphate <=> Glyceric acid + Adenosine diphosphate; EC 2.7.1.31; in Cytoplasm
2. Glyceric acid + NADP + Water <=> Glyceraldehyde + NADPH; EC 1.2.1.5; in Cytosol
3. Glyceraldehyde + NADP <=> Glycerol + NADPH; EC 1.1.1.21; in Cytoplasm
4. Adenosine triphosphate + Glycerol => Glycerol 3-phosphate + Adenosine diphosphate; EC 2.7.1.30; in Cytoplasm
5. Glycerol 3-phosphate [Endoplasmic Reticulum Membrane] + Palmityl-CoA [Endoplasmic Reticulum Membrane] => Coenzyme A [Mitochondrial Outer Membrane] + LPA(16:0/0:0) [Endoplasmic Reticulum Membrane]; EC 2.3.1.15
6. Palmityl-CoA [Endoplasmic Reticulum Membrane] + LPA(16:0/0:0) [Endoplasmic Reticulum Membrane] => PA(16:0/16:0) [Mitochondrial Outer Membrane] + Coenzyme A [Mitochondrial Outer Membrane]; EC 2.3.1.51
7. PA(16:0/16:0) => Phosphate + DG(16:0/16:0/0:0); enzyme: Lipid phosphate phosphohydrolase 2; EC 3.1.3.4; in Mitochondrial Outer Membrane
8. DG(16:0/16:0/0:0) [Mitochondrial Outer Membrane] + Adenosine triphosphate [Mitochondrial Outer Membrane] => PA(16:0/16:0) [Mitochondrial Outer Membrane] + Adenosine diphosphate [Endoplasmic Reticulum Membrane]; EC 2.7.1.107
9. Water + PA(16:0/16:0) => Phosphate + DG(16:0/16:0/0:0); EC 3.1.3.4; in Endoplasmic Reticulum Membrane
10. DG(16:0/16:0/0:0) + Palmityl-CoA => Coenzyme A + TG(16:0/16:0/16:0)[iso]; EC 2.3.1.51; in Cytosol
11. TG(16:0/16:0/16:0)[iso] [Extracellular Space] + Water [Cell Membrane] => DG(16:0/16:0/0:0) [Cell Membrane] + Palmitic acid [Cell Membrane]; EC 3.1.1.34
12. DG(16:0/16:0/0:0) + Water => MG(0:0/16:0/0:0) + Palmitic acid; EC 3.1.1.3; in Extracellular Space
13. MG(0:0/16:0/0:0) + Water => Glycerol + Palmitic acid; EC 3.1.1.3; in Extracellular Space
14. TG(16:0/16:0/16:0)[iso] + Water => DG(16:0/16:0/0:0) + Palmitic acid; EC 3.1.1.3; in Cytosol
15. Glycerol 3-phosphate + NAD <=> NADH + Dihydroxyacetone phosphate; enzyme: Glycerol-3-phosphate dehydrogenase [NAD(+)], cytoplasmic (Gpd1); EC 1.1.1.8; in Cytoplasm
16. Quinone + Dihydroxyacetone phosphate => Hydroquinone + Glycerol 3-phosphate; EC 1.1.5.3; in Mitochondrial Outer Membrane

Linked pathways:
Glycolysis (SMP0000040) via 3-Phosphoglyceric acid; Fatty Acid Metabolism (SMP0000051) via Palmitic acid

References:
PMID 16141072